# Arginine and proline metabolism - Desulfotomaculum nigrificans
KEGG pathway dca00330
Organism: Desulfotomaculum nigrificans (Prokaryotes > Bacteria > Clostridia > Desulfotomaculum)
Derived from the reference map by orthology, which does not show that the pathway is active here.
Only part of this genome's gene assignments is listed here.
Class: Metabolism > Amino acid metabolism

Polyamine biosynthesis, arginine => agmatine => putrescine => spermidine (module M00133, complete in this genome)
Step 1: L-Arginine => Agmatine. L-Arginine <=> Agmatine + CO2 (R00566, EC 4.1.1.19). Catalysed by arginine decarboxylase: Desca_0039, Desca_0897; arginine decarboxylase: Desca_1050, Desca_2428.
Step 2: Agmatine => Putrescine. Agmatine + H2O <=> Putrescine + Urea (R01157, EC 3.5.3.11). Catalysed by agmatinase: Desca_1049, Desca_2426.
Step 3: New starting compound: S-Adenosyl-L-methionine => S-Adenosylmethioninamine. S-Adenosyl-L-methionine + H+ <=> S-Adenosylmethioninamine + CO2 (R00178, EC 4.1.1.50). Catalysed by S-adenosylmethionine decarboxylase: Desca_1591.
Step 4: S-Adenosylmethioninamine + Putrescine => Spermidine. S-Adenosylmethioninamine + Putrescine <=> 5'-Methylthioadenosine + Spermidine (R01920, EC 2.5.1.16). Catalysed by spermidine synthase: Desca_2427.

Proline biosynthesis, glutamate => proline (module M00015, complete in this genome)
Step 1: L-Glutamate => L-Glutamyl 5-phosphate. ATP + L-Glutamate <=> ADP + L-Glutamyl 5-phosphate (R00239, EC 2.7.2.11). Catalysed by glutamate 5-kinase: Desca_1991.
Step 2: L-Glutamyl 5-phosphate => L-Glutamate 5-semialdehyde. L-Glutamate 5-semialdehyde + Orthophosphate + NADP+ <=> L-Glutamyl 5-phosphate + NADPH + H+ (R03313, EC 1.2.1.41). Catalysed by glutamate-5-semialdehyde dehydrogenase: Desca_1992.
Step 3: L-Glutamate 5-semialdehyde <=> (S)-1-Pyrroline-5-carboxylate. L-Glutamate 5-semialdehyde <=> (S)-1-Pyrroline-5-carboxylate + H2O (R03314). Non-enzymatic.
Step 4: (S)-1-Pyrroline-5-carboxylate <=> L-Proline. L-Proline + NADP+ <=> (S)-1-Pyrroline-5-carboxylate + NADPH + H+ (R01251, EC 1.5.1.2). Catalysed by pyrroline-5-carboxylate reductase: Desca_1993.

Further reactions
  (S)-1-Pyrroline-5-carboxylate <=> L-Proline. L-Proline + NAD+ <=> (S)-1-Pyrroline-5-carboxylate + NADH + H+ (R01248, EC 1.5.1.2). Catalysed by pyrroline-5-carboxylate reductase: Desca_1993.
  4-Guanidinobutanamide => 4-Guanidinobutanoate. 4-Guanidinobutanamide + H2O <=> 4-Guanidinobutanoate + Ammonia (R03180, EC 3.5.1.4). Catalysed by amidase: Desca_1371.
  4-Guanidinobutanoate <=> 4-Aminobutanoate. 4-Guanidinobutanoate + H2O <=> 4-Aminobutanoate + Urea (R01990, EC 3.5.3.7). Catalysed by guanidinobutyrase: Desca_1043.
  Agmatine => N-Carbamoylputrescine. Agmatine + H2O <=> N-Carbamoylputrescine + Ammonia (R01416, EC 3.5.3.12). Catalysed by agmatine deiminase: Desca_2153.
  Putrescine => 4-Aminobutyraldehyde. Putrescine + 2-Oxoglutarate <=> 4-Aminobutyraldehyde + L-Glutamate (R01155, EC 2.6.1.82). Catalysed by putrescine aminotransferase: Desca_1098.
  N-Methylhydantoin <=> N-Carbamoylsarcosine. ATP + N-Methylhydantoin + 2 H2O <=> ADP + Orthophosphate + N-Carbamoylsarcosine (R03187, EC 3.5.2.14). Catalysed by N-methylhydantoinase B: Desca_0549.
  L-1-Pyrroline-3-hydroxy-5-carboxylate => Hydroxyproline. Hydroxyproline + NAD+ <=> L-1-Pyrroline-3-hydroxy-5-carboxylate + NADH + H+ (R03291, EC 1.5.1.2). Catalysed by pyrroline-5-carboxylate reductase: Desca_1993.
  L-1-Pyrroline-3-hydroxy-5-carboxylate => Hydroxyproline. Hydroxyproline + NADP+ <=> L-1-Pyrroline-3-hydroxy-5-carboxylate + NADPH + H+ (R03293, EC 1.5.1.2). Catalysed by pyrroline-5-carboxylate reductase: Desca_1993.
  L-erythro-4-Hydroxyglutamate => (4R)-4-Hydroxy-2-oxoglutarate. L-erythro-4-Hydroxyglutamate + 2-Oxoglutarate <=> (4R)-4-Hydroxy-2-oxoglutarate + L-Glutamate (R05052, EC 2.6.1.1). Catalysed by aspartate aminotransferase: Desca_1276; aspartate aminotransferase: Desca_2020.

Modules complete in this genome
  Polyamine biosynthesis, arginine => agmatine => putrescine => spermidine (M00133)
  Proline biosynthesis, glutamate => proline (M00015)
